MapMan bin: RNA biosynthesis > RNA polymerase II-dependent transcription > transcription co-activation > MEDIATOR complex > head module > component MED20
Species: Gossypium hirsutum
Database: MapMan bin assignment (PLAZA 5.0)
Identifier: 15.3.4.4.1.7
Parent bin: RNA biosynthesis > RNA polymerase II-dependent transcription > transcription co-activation > MEDIATOR complex > head module

Genes assigned to this bin (2):
- Gohir.A13G191300
- Gohir.D13G196700
